UDP-N-acetyl-alpha-D-glucosamine biosynthesis in Fusarium graminearum PH-1

Class: Nucleotide-sugar biosynthesis. Proteins placed by automatic annotation (unreviewed entries).

Sub-pathway: N-acetyl-alpha-D-glucosamine 1-phosphate from alpha-D-glucosamine 6-phosphate (route I)
Step 1 of 2: glucosamine-phosphate N-acetyltransferase (EC 2.3.1.4). Genes: FGRAMPH1_01T15549 (I1RKX2), FGRAMPH1_01T11247 (I1RX90)
  D-glucosamine 6-phosphate + acetyl-CoA = N-acetyl-D-glucosamine 6-phosphate + CoA + H(+) [RHEA:10292]
Step 2 of 2: phosphoacetylglucosamine mutase (EC 5.4.2.3). Genes: FGRAMPH1_01T02817 (I1RC31)
  N-acetyl-alpha-D-glucosamine 1-phosphate = N-acetyl-D-glucosamine 6-phosphate [RHEA:23804]

Sub-pathway: alpha-D-glucosamine 6-phosphate from D-fructose 6-phosphate
Step 1 of 1: glutamine--fructose-6-phosphate transaminase (isomerizing) (EC 2.6.1.16). Genes: FGRAMPH1_01T02969 (A0A098D5S0)
  D-fructose 6-phosphate + L-glutamine = D-glucosamine 6-phosphate + L-glutamate [RHEA:13237]

Not placed at a step:
Other members. Genes: FGRAMPH1_01T19299 (I1RPP2)
